EMBL GEMs Chitinophaga eiseniae DSM 22224: Xylan Metabolism
Organism: Chitinophaga eiseniae DSM 22224
6 reactions and 2 genes.
The model file names no subsystems; reactions are grouped by the subsystem or pathway that their identifiers have in BiGG, VMH, KEGG or MetaCyc, so a group may be only a fragment of its pathway.

1. Alpha-glucuronidase, de-branching xylan
   H2O + Xylan (4 backbone units, 1 glcur side chain) ⇌ D-Glucuronate + Xylotetraose  (cytosol)

2. Exo-xylosidase
   3 H2O + Xylotetraose ⇌ 4 D-Xylose  (cytosol)
   Genes: WP_078672432.1

3. Exo-xylosidase
   2 H2O + Xylotriose ⇌ 3 D-Xylose  (cytosol)
   Genes: WP_078672432.1

4. Exo-xylosidase
   H2O + Xylobiose ⇌ 2 D-Xylose  (cytosol)
   Genes: WP_078672432.1

5. Xylanase (endo-acting) (extracellular)
   H2O + Xylan (12 backbone units, 3 glcur side chain) → Xylan (4 backbone units, 1 glcur side chain) + Xylan (8 backbone units, 2 glcur side chain)  (extracellular space)
   Genes: WP_078671558.1

6. Xylanase (endo-acting) (extracellular)
   H2O + Xylan (8 backbone units, 2 glcur side chain) → 2 Xylan (4 backbone units, 1 glcur side chain)  (extracellular space)
   Genes: WP_078671558.1

Genes: WP_078671558.1, WP_078672432.1